# Pathways in cancer - Myotis daubentonii (Daubenton's bat) (part 1 of 2)
KEGG pathway mdt05200
Organism: Myotis daubentonii (Daubenton's bat) (Eukaryotes > Animals > Mammals > Chiroptera)
Derived from the reference map by orthology, which does not show that the pathway is active here.
Class: Human Diseases > Cancer: overview

## Interactions and regulation (reference wiring, genes placed by orthology)
Key: -> activation, -| inhibition, => induced expression, =| repressed expression, --- binding, -+- dissociation, ..> indirect effect, -/- lost interaction, ... state change.
Testosterone -> AR
Dihydrotestosterone -> AR
the complex of AR + HSP90AA1/HSP90AB1/HSP90B1 -> AR
Progesterone/Flutamide/Estradiol-17beta -> AR
Cholesterol --- SHH
SHH -| PTCH1
PTCH1 -| SMO
SMO -> SUFU
SUFU -/- GLI1/GLI2/GLI3
GLI1/GLI2/GLI3 => BMP2/BMP4; GLI1; WNT1 group (WNT1, WNT2B, WNT2, WNT4, WNT5A, WNT5B, WNT6, WNT7B, WNT7A, WNT9B, WNT9A, WNT10B, WNT10A, WNT11, WNT16); HHIP; PTCH1/PTCH2
JAG1/JAG2 -> NOTCH1 group (NOTCH1, NOTCH2, NOTCH3, NOTCH4)
NOTCH1 group => ERBB2; HES1/HES5; HEY1/HEYL/HEY2; FLT4
DLL4/DLL3/DLL1 -> NOTCH1 group
Fumarate -| EGLN2/EGLN1/EGLN3
EGLN2/EGLN1/EGLN3 -/- HIF1A/EPAS1
HIF1A/EPAS1 => SLC2A1; VEGFA group (VEGFA, VEGFB, PGF, VEGFD, VEGFC); PDGFB; TGFB1/TGFB2/TGFB3; TGFA
HIF1A/EPAS1 --- ARNT/ARNT2; EP300/CREBBP
the complex of ELOB/132213411 [ELOB] + ELOC group (ELOC, 132227425 [ELOC], 132236549 [ELOC], 132238113 [ELOC]) + VHL + CUL2/132232963 [CUL2]/132233806 [CUL2] + RBX1 group (RBX1, 132216300 [RBX1], 132217262 [RBX1], 132234256 [RBX1], 132240300 [RBX1]) -/- HIF1A/EPAS1
Acrolein -| KEAP1
KEAP1 -| NFE2L2
NFE2L2 => HMOX1; NQO1; GSTP1; TXNRD2/TXNRD1/TXNRD3
4-Hydroxynonenal -| KEAP1
Superoxide -| KEAP1
Hydrogen peroxide -| KEAP1
Hydroperoxyl radical -| KEAP1
Hydroxyl radical -| KEAP1
FASLG -> FAS
FAS -> FADD
FADD -> CASP8
CASP8 -> BID
BID ..> CYCS
CYCS -> CASP9
CYCS --- APAF1
CASP9 -> CASP3/CASP7
TGFB1/TGFB2/TGFB3 -> the complex of TGFBR1 + TGFBR2
the complex of TGFBR1 + TGFBR2 -/- SMAD2/SMAD3
SMAD2/SMAD3 --- SMAD4
CASP3 -> DCC
DCC -/- the complex of CASP9 + APPL1
the complex of CASP9 + APPL1 -/- CASP3
KIF7 --- SUFU
Nitric oxide -| KEAP1
BCL2L1 -| BAX; BAK1
BAK1 -> CYCS
BAX -> CYCS
PMAIP1 -| BCL2
BCL2 -| BAX
BAD -| BCL2
BBC3 -| BCL2
BCL2L11 -| BCL2
MECOM -> the complex of CTBP2/CTBP1 + HDAC1/HDAC2/132241130 [HDAC1_2]
WNT1 group -> the complex of FZD7 group (FZD7, FZD1, FZD2, FZD3, FZD4, FZD8, FZD5, FZD6, FZD10, FZD9) + LRP6/LRP5
the complex of FZD7 group + LRP6/LRP5 -> DVL2/DVL3/DVL1
DVL2/DVL3/DVL1 -| GSK3B
GSK3B -/- CTNNB1
CTNNB1 -> TCF7 group (TCF7, TCF7L1, TCF7L2, LEF1)
TCF7 group => MYC; CCND1
F2 -> F2R group (F2R, F2RL3, LPAR1, LPAR2, LPAR3, LPAR4, LPAR5, LPAR6, AGTR1); CXCR4
AGT -> F2R group; CXCR4
FRAT2 --- DVL2/DVL3/DVL1
RUNX1/MECOM -> the complex of CTBP2/CTBP1 + HDAC1/HDAC2/132241130 [HDAC1_2]
Prostaglandin E2 -> PTGER1 group (PTGER1, PTGER2, PTGER3, PTGER4)
CXCL12 -> CXCR4
1-Acyl-sn-glycerol 3-phosphate -> F2R group; CXCR4
132211858 [CDKN2A] -/- MDM2
MDM2 -| TP53
TP53 -/- CDKN1A; GADD45G/GADD45A/GADD45B; BAK1; POLK; BAX; DDB2
CDKN1A -| the complex of CCND1/CCND2/CCND3 + CDK4/CDK6
the complex of CCND1/CCND2/CCND3 + CDK4/CDK6 phosphorylates RB1
RB1 -+- E2F1/E2F2/E2F3
COL4A6 group (COL4A6, COL4A5, COL4A2, COL4A1, COL4A4, COL4A3, LAMA2, LAMA1, LAMA5, LAMA3, LAMA4, LAMB1, LAMB2, LAMB3, LAMB4, LAMC1, LAMC2, LAMC3, FN1) -> the complex of ITGB1 + ITGA2 group (ITGA2, ITGA2B, ITGA3, ITGA6, ITGAV)
the complex of ITGB1 + ITGA2 group -> PTK2
PTK2 -> PIK3CB group (PIK3CB, PIK3CA, PIK3CD, PIK3R3, PIK3R1, PIK3R2)
PIK3CB group -> Phosphatidylinositol-3,4,5-trisphosphate
Phosphatidylinositol-3,4,5-trisphosphate -> AKT2 group (AKT2, AKT3, AKT1, 132234607 [AKT])
AKT2 group -| GSK3B; CASP9; BAD; FOXO1; CDKN1B; CDKN1A (phosphorylation)
AKT2 group -> CHUK/IKBKB/IKBKG; MTOR; MDM2 (phosphorylation)
CHUK/IKBKB/IKBKG phosphorylates NFKBIA
NFKBIA -+- NFKB1/NFKB2/RELA
NFKB1/NFKB2/RELA => PTGS2; NOS2; BCL2; BIRC2 group (BIRC2, BIRC3, XIAP, 132230544 [BIRC2_3]); BCL2L1; TRAF1 group (TRAF1, TRAF2, TRAF3, TRAF4, TRAF5, TRAF6); CCND1
MTOR -> RPS6KB2/132228678 [RPS6KB]/132228679 [RPS6KB] (phosphorylation)
BAD -| BCL2L1
F2 -> BDKRB1/BDKRB2/EDNRA
BDKRB1/BDKRB2/EDNRA -> GNA11/132212019 [GNAQ]
GNA11/132212019 [GNAQ] -> PLCB2 group (PLCB2, PLCB4, PLCB1, PLCB3)
PLCB2 group -> D-myo-Inositol 1,4,5-trisphosphate; Diacylglycerol; Calcium cation
Calcium cation -> RASGRP1 group (RASGRP1, RASGRP2, RASGRP3, RASGRP4)
RASGRP1 group -> KRAS/HRAS/NRAS
KRAS/HRAS/NRAS -> ARAF/BRAF/RAF1; PIK3CB group; RASSF1; RALGDS/132241561 [RALGDS]
ARAF/BRAF/RAF1 -> MAP2K1/MAP2K2 (phosphorylation)
MAP2K1/MAP2K2 -> MAPK1/MAPK3 (phosphorylation)
MAPK1/MAPK3 -> JUN; FOS; MYC; ETS1; RPS6KA5 (phosphorylation)
MYC => VEGFA group; CXCL8; MMP1/MMP2; CCND1; CDK4
FOS => VEGFA group; CXCL8; MMP1/MMP2; CCND1; CDK4
JUN => VEGFA group; CXCL8; MMP1/MMP2; CCND1; CDK4
RPS6KA5 => MYC
ETS1 => VEGFA group; MMP1/MMP2; CXCL8; CCND1; CDK4
RASSF1 -/- STK4; CCND1
RALGDS/132241561 [RALGDS] -> RALA/RALB; RAC1 group (RAC1, RAC2, RAC3, RHOA, 132217017 [RAC1], 132216059 [RHOA], 132240692 [RHOA])
RAC1 group ..> MAPK8/MAPK10/MAPK9
RALA/RALB -> RALBP1; PLD2/PLD1
PLD2/PLD1 -> Phosphatidate
RALBP1 -| CDC42 group (CDC42, RAC1, RAC2, RAC3, 132231587 [CDC42], 132217017 [RAC1])
Diacylglycerol -> PRKCA/PRKCB/PRKCG; RASGRP1 group
EDN1 -> BDKRB1/BDKRB2/EDNRA
BCR/ABL1 -> STAT5B/132218650 [STAT5A]; GRB2
BCR/ABL1 -> the complex of CRK/CRKL + CBL (phosphorylation)
the complex of CRK/CRKL + CBL -> PIK3CB group
STAT5B/132218650 [STAT5A] => BCL2L1; PIM1/PIM2
GRB2 -> SOS1/SOS2
SOS1/SOS2 -> KRAS/HRAS/NRAS
PTEN -/- Phosphatidylinositol-3,4,5-trisphosphate
NKX3-1 -/- AKT2 group
132211858 [CDKN2A] -/- the complex of CCND1/CCND2/CCND3 + CDK4/CDK6
TERT -> DNA
the complex of MYC + MAX/132242482 [MAX] -| ZBTB17
the complex of MYC + MAX/132242482 [MAX] => CKS2/CKS1B/132216366 [CKS1]
ZBTB17 => CDKN2B
CDKN2B -| the complex of CCND1/CCND2/CCND3 + CDK4/CDK6
CKS2/CKS1B/132216366 [CKS1] -> the complex of SKP2 + 132212999 [SKP1] group (RBX1, 132212999 [SKP1], 132213002 [SKP1], 132213764 [SKP1], 132213774 [SKP1], 132216300 [RBX1], 132217262 [RBX1], 132234256 [RBX1], 132240300 [RBX1])
the complex of SKP2 + 132212999 [SKP1] group -| CDKN1B
CDKN1B -| the complex of CDK2 + CCNE1/CCNE2
the complex of CDK2 + CCNE1/CCNE2 phosphorylates RB1
AGT -> BDKRB1/BDKRB2/EDNRA
IL2 group (IL2, IL4, IL5, IL6, IL7, IL12A, IL12B, IL13, IL15, IL23A, EPO, IFNG, 132211867 [IFNA], 132211868 [IFNA], 132211869 [IFNA], 132211870 [IFNA]) -> IL2RA group (IL2RA, IL2RB, IL2RG, IL3RA, CSF2RB, IL5RA, IL6R, IL6ST, IL7R, IL12RB1, IL12RB2, IL13RA1, IL15RA, IL23R, EPOR, IFNAR1, IFNAR2, IFNGR1, IFNGR2, 132232694 [IL4R], 132232825 [IL4R])
IL2RA group -> JAK1/JAK2/JAK3
JAK1/JAK2/JAK3 -> STAT3; STAT1; STAT5B/132218650 [STAT5A]; STAT2/STAT4/STAT6 (phosphorylation)
STAT3 => VEGFA group
STAT1 => VEGFA group
TGFA -> EGFR
EGFR -> PIK3CB group; JAK1/JAK2/JAK3; PLCG1/PLCG2
PLCG1/PLCG2 -> Diacylglycerol; Calcium cation
PRKCA/PRKCB/PRKCG -> ARAF/BRAF/RAF1; ELK1
PRKCA/PRKCB/PRKCG ..> KRAS/HRAS/NRAS
Calcium cation -> PRKCA/PRKCB/PRKCG; CALM2 group (CALM2, CALML5, CALM3, CALM1, CALML6, CALML4, 132211419 [CALM], 132215294 [CALM], 132231104 [CALM])
CALM2 group -> CAMK2B group (CAMK2B, CAMK2G, CAMK2D, CAMK2A)
CAMK2B group -> KRAS/HRAS/NRAS (indirect effect)
PDGFA/PDGFB -> PDGFRA/PDGFRB
PDGFRA/PDGFRB -> PLCG1/PLCG2; GRB2; PIK3CB group
IGF1/IGF2 -> IGF1R
IGF1R -> PLCG1/PLCG2; GRB2; PIK3CB group
KITLG -> KIT
KIT -> PIK3CB group; GRB2
FLT3LG -> FLT3
FLT3 -> PIK3CB group; GRB2
EGF -> EGFR
ERBB2 -> PIK3CB group; JAK1/JAK2/JAK3
RASSF5 --- RASSF1
HGF -> MET
MET -> GRB2
FGF1 group (FGF1, FGF2, FGF8, FGF16, FGF20, FGF5, FGF6, FGF9, FGF10, FGF17, FGF22, FGF18, FGF7, FGF3, FGF4, FGF19, FGF21, FGF23) -> FGFR1 group (FGFR1, FGFR2, FGFR3, FGFR4)
FGFR1 group -> GRB2
NTRK1 group (NTRK1, TPM3, TPR, TFG, 132225084 [TPM3]) ..> KRAS/HRAS/NRAS
RET group (RET, CCDC6, NCOA4, 132237244 [NCOA4]) ..> KRAS/HRAS/NRAS
RASSF1 -/- KRAS/HRAS/NRAS
DAPK1/DAPK3/DAPK2 -/- MAPK1/MAPK3
PAX8/PPARG --- RXRA/RXRB/RXRG
Estradiol-17beta --- the complex of NCOA1/NCOA3 + FOS/JUN/SP1 + ESR1/ESR2
the complex of NCOA1/NCOA3 + FOS/JUN/SP1 + ESR1/ESR2 => CCND1; MYC; PPARD
ZBTB16/RARA => JUP; CCNA1/CCNA2
JUP => PPARD; MYC; CCND1
JUP --- TCF7 group
PML/RARA -| SPI1
PML/RARA => JUP; CCNA1/CCNA2
SPI1 -/- CSF3R; CSF2RA/132223773 [CSF2RA]; CSF1R
RUNX1/RUNX1T1 -| SPI1; CEBPA
RUNX1/RUNX1T1 => JUP
RUNX1/RUNX1T1 -/- CSF1R
CEBPA -/- CSF3R; IL6; E2F1/E2F2/E2F3; MYC
RUNX1 -/- CSF1R
Retinoate/9-cis-Retinoic acid -/- the complex of RARB + RXRA/RXRB/RXRG
Estradiol-17beta --- ESR1/ESR2

## Genes
WNT2B (132221035): wingless-type MMTV integration site family, member 2 [K00182]
WNT2 (132242671): wingless-type MMTV integration site family, member 2 [K00182]
NQO1 (132217408): NAD(P)H dehydrogenase (quinone) [K00355; EC 1.6.5.2]
WNT4 (132231559): wingless-type MMTV integration site family, member 4 [K00408]
WNT5A (132215278): wingless-type MMTV integration site family, member 5 [K00444]
WNT5B (132228090): wingless-type MMTV integration site family, member 5 [K00444]
WNT6 (132238244): wingless-type MMTV integration site family, member 6 [K00445]
HMOX1 (132227039): heme oxygenase 1 [K00510; EC 1.14.14.18]
WNT7B (132226883): wingless-type MMTV integration site family, member 7 [K00572]
WNT7A (132230604): wingless-type MMTV integration site family, member 7 [K00572]
PIK3CB (132215517): phosphatidylinositol 4,5-bisphosphate 3-kinase catalytic subunit beta isoform isoform X1 [K00922; EC 2.7.1.153]
PIK3CA (132230128): phosphatidylinositol 4,5-bisphosphate 3-kinase catalytic subunit alpha isoform isoform X1 [K00922; EC 2.7.1.153]
PIK3CD (132231710): phosphatidylinositol 4,5-bisphosphate 3-kinase catalytic subunit delta isoform isoform X1 [K00922; EC 2.7.1.153]
WNT9B (132218531): wingless-type MMTV integration site family, member 9 [K01064]
WNT9A (132234644): wingless-type MMTV integration site family, member 9 [K01064]
PTEN (132214965): phosphatidylinositol 3,4,5-trisphosphate 3-phosphatase and dual-specificity protein phosphatase PTEN isoform X1 [K01110; EC 3.1.3.16, 3.1.3.48, 3.1.3.67]
PLD2 (132218137): LOW QUALITY PROTEIN: phospholipase D2 [K01115; EC 3.1.4.4]
PLD1 (132230108): phospholipase D1 isoform X1 [K01115; EC 3.1.4.4]
PLCG1 (132239948): 1-phosphatidylinositol 4,5-bisphosphate phosphodiesterase gamma-1 isoform X1 [K01116; EC 3.1.4.11]
F2 (132241215): prothrombin [K01313; EC 3.4.21.5]
WNT10B (132227532): wingless-type MMTV integration site family, member 10 [K01357]
WNT10A (132238245): wingless-type MMTV integration site family, member 10 [K01357]
WNT11 (132240776): wingless-type MMTV integration site family, member 11 [K01384]
MMP1 (132240620): matrix metalloproteinase-1 (interstitial collagenase) [K01388; EC 3.4.24.7]
MMP2 (132217576): matrix metalloproteinase-2 (gelatinase A) [K01398; EC 3.4.24.24]
WNT16 (132242692): wingless-type MMTV integration site family, member 16 [K01558]
FH (132222575): fumarate hydratase, mitochondrial [K01679; EC 4.2.1.2]
APAF1 (132227137): apoptotic protease-activating factor [K02084]
APC (132233350): adenomatosis polyposis coli protein [K02085]
APC2 (132235263): adenomatosis polyposis coli protein [K02085]
CDK4 (132227827): cyclin-dependent kinase 4 isoform X1 [K02089; EC 2.7.11.22]
CDK6 (132242936): cyclin-dependent kinase 6 [K02091; EC 2.7.11.22]
CTNNB1 (132215742): catenin beta-1 isoform X1 [K02105]
AXIN1 (132232839): axin 1 [K02157]
BAD (132241476): bcl2-associated agonist of cell death isoform X1 [K02158]
BAX (132216620): apoptosis regulator BAX [K02159]
BCL2 (132239657): apoptosis regulator Bcl-2 isoform X1 [K02161]
132211419: calmodulin [K02183]
CALM2 (132213391): calmodulin-2 [K02183]
CALML5 (132215288): calmodulin-like protein 5 [K02183]
132215294: calmodulin [K02183]
CALM3 (132216698): calmodulin-3 [K02183]
CALM1 (132230575): calmodulin-1 [K02183]
132231104: calmodulin [K02183]
CALML6 (132231779): calmodulin-like protein 6 [K02183]
CALML4 (132235203): calmodulin-like protein 4 isoform X1 [K02183]
CASP3 (132228749): caspase-3 isoform X1 [K02187; EC 3.4.22.56]
CDK2 (132227734): cyclin-dependent kinase 2 [K02206; EC 2.7.11.22]
CKS2 (132211801): cyclin-dependent kinase regulatory subunit CKS1 [K02219]
132216366: cyclin-dependent kinase regulatory subunit CKS1 [K02219]
CKS1B (132220605): cyclin-dependent kinase regulatory subunit CKS1 [K02219]
FZD2 (132218737): frizzled 2 [K02235]
FZD3 (132235344): frizzled 3 [K02329]
DVL2 (132218096): segment polarity protein dishevelled [K02353]
DVL3 (132230165): segment polarity protein dishevelled [K02353]
DVL1 (132231798): segment polarity protein dishevelled [K02353]
FZD4 (132240698): frizzled 4 [K02354]
FADD (132241296): FAS-associated death domain protein [K02373]
FZD8 (132211498): frizzled 5/8 [K02375]
FZD5 (132238168): frizzled 5/8 [K02375]
FZD6 (132219637): frizzled 6 [K02376]
FZD7 (132238132): frizzled 1/7 [K02432]
FZD1 (132242922): frizzled 1/7 [K02432]
NFKB1 (132215694): nuclear factor NF-kappa-B p105 subunit isoform X1 [K02580]
NOTCH1 (132212570): Notch 1 [K02599]
TCF7 (132235660): transcription factor 7 isoform X1 [K02620]
PIK3R3 (132231240): phosphatidylinositol 3-kinase regulatory subunit gamma isoform X1 [K02649]
PIK3R1 (132233575): phosphatidylinositol 3-kinase regulatory subunit alpha isoform X1 [K02649]
PIK3R2 (132234815): phosphatidylinositol 3-kinase regulatory subunit beta [K02649]
PRKCA (132218608): protein kinase C alpha type isoform X1 [K02677; EC 2.7.11.13]
ETS1 (132221950): protein C-ets-1 isoform X1 [K02678]
HRAS (132241831): GTPase HRas isoform X1 [K02833]
FZD10 (132221664): frizzled 9/10 [K02842]
FZD9 (132233197): frizzled 9/10 [K02842]
LRP6 (132227297): low density lipoprotein receptor-related protein 5/6 [K03068]
LRP5 (132241312): low density lipoprotein receptor-related protein 5/6 [K03068]
GSK3B (132230375): glycogen synthase kinase-3 beta isoform X1 [K03083; EC 2.7.11.26]
132212999: S-phase kinase-associated protein 1-like [K03094]
132213002: S-phase kinase-associated protein 1-like [K03094]
132213764: S-phase kinase-associated protein 1-like [K03094]
132213774: S-phase kinase-associated protein 1-like [K03094]
FRAT2 (132214199): frequently rearranged in advanced T-cell lymphomas 2 [K03096]
SOS1 (132213451): son of sevenless homolog 1 isoform X1 [K03099]
SOS2 (132234986): son of sevenless homolog 2 isoform X1 [K03099]
TRAF1 (132212319): TNF receptor-associated factor 1 isoform X1 [K03172]
TRAF2 (132212630): TNF receptor-associated factor 2 [K03173; EC 2.3.2.27]
TRAF3 (132228750): TNF receptor-associated factor 3 isoform X1 [K03174]
TRAF6 (132241254): TNF receptor-associated factor 6 isoform X1 [K03175; EC 2.3.2.27]
NTRK1 (132220304): high affinity nerve growth factor receptor [K03176; EC 2.7.10.1]
WNT1 (132226098): wingless-type MMTV integration site family, member 1 [K03209]
POLK (132233524): DNA polymerase kappa [K03511; EC 2.7.7.7]
132216300: E3 ubiquitin-protein ligase RBX1 [K03868; EC 2.3.2.32]
132217262: E3 ubiquitin-protein ligase RBX1 [K03868; EC 2.3.2.32]
RBX1 (132226912): E3 ubiquitin-protein ligase RBX1 [K03868; EC 2.3.2.32]
132234256: E3 ubiquitin-protein ligase RBX1 [K03868; EC 2.3.2.32]
132240300: E3 ubiquitin-protein ligase RBX1 [K03868; EC 2.3.2.32]
CUL2 (132211229): cullin-2 isoform X1 [K03870]
132232963: cullin 2 [K03870]
132233806: cullin 2 [K03870]
VHL (132215401): von Hippel-Lindau disease tumor suppressor [K03871]
ELOC (132220014): elongin-C isoform X1 [K03872]
132227425: elongin-C [K03872]
132236549: elongin-C [K03872]
132238113: elongin-C [K03872]
132213411: elongin-B [K03873]
ELOB (132232994): elongin-B [K03873]
SKP2 (132233761): F-box and leucine-rich repeat protein 1 (S-phase kinase-associated protein 2) [K03875]
F2R (132233511): proteinase-activated receptor 1 isoform X1 [K03914]
BDKRB1 (132229331): bradykinin receptor B1 [K03915]
BDKRB2 (132229313): bradykinin receptor B2 [K03916]
HSP90AA1 (132230007): molecular chaperone HtpG [K04079]
HSP90AB1 (132237278): molecular chaperone HtpG [K04079]
AGTR1 (132230562): angiotensin II receptor type 1 [K04166]
CXCR4 (132238672): (RefSeq) C-X-C chemokine receptor type 4 [K04189]
EDNRA (132235483): endothelin receptor type A [K04197]
F2RL3 (132234863): proteinase-activated receptor 4 [K04236]
PTGER1 (132234972): prostaglandin E receptor 1 [K04258]
PTGER2 (132234704): prostaglandin E receptor 2 [K04259]
PTGER3 (132230944): prostaglandin E receptor 3 [K04260]
PTGER4 (132233734): prostaglandin E receptor 4 [K04261]
LPAR6 (132228355): lysophosphatidic acid receptor 6 [K04273]
LPAR4 (132223251): lysophosphatidic acid receptor 4 [K04275]
LPAR1 (132212258): lysophosphatidic acid receptor 1 [K04289]
LPAR2 (132234761): lysophosphatidic acid receptor 2 [K04291]
LPAR3 (132230890): lysophosphatidic acid receptor 3 isoform X1 [K04294]
PRKACB (132230901): cAMP-dependent protein kinase catalytic subunit beta isoform X1 [K04345; EC 2.7.11.11]
PRKACA (132234959): cAMP-dependent protein kinase catalytic subunit alpha [K04345; EC 2.7.11.11]
GNA12 (132236042): guanine nucleotide-binding protein subunit alpha-12 isoform X1 [K04346]
GNG12 (132230958): guanine nucleotide-binding protein G(I)/G(S)/G(O) subunit gamma-12 [K04347]
GNG14 (132234916): putative guanine nucleotide-binding protein G(I)/G(S)/G(O) subunit gamma-14 isoform X1 [K04347]
RASGRP1 (132239164): RAS guanyl-releasing protein 1 isoform X1 [K04350]
EGF (132214841): pro-epidermal growth factor isoform X1 [K04357]
FGF8 (132214561): fibroblast growth factor 8 isoform X1 [K04358]
FGF16 (132224380): fibroblast growth factor 16 [K04358]
FGF20 (132226467): fibroblast growth factor 20 [K04358]
FGF5 (132227184): fibroblast growth factor 5 isoform X1 [K04358]
FGF6 (132228044): fibroblast growth factor 6 [K04358]
FGF9 (132228208): fibroblast growth factor 9 [K04358]
FGF10 (132233699): fibroblast growth factor 10 [K04358]
FGF17 (132234095): fibroblast growth factor 17 isoform X1 [K04358]
FGF22 (132235309): fibroblast growth factor 22 isoform X1 [K04358]
FGF18 (132235958): fibroblast growth factor 18 isoform X1 [K04358]
FGF7 (132237395): fibroblast growth factor 7 [K04358]
FGF3 (132242328): fibroblast growth factor 3 [K04358]
FGF4 (132242329): fibroblast growth factor 4 [K04358]
PDGFA (132236071): platelet-derived growth factor subunit A [K04359]
EGFR (132211195): epidermal growth factor receptor isoform X1 [K04361; EC 2.7.10.1]
FGFR1 (132228629): fibroblast growth factor receptor 1 isoform X1 [K04362; EC 2.7.10.1]
PDGFRA (132219042): platelet-derived growth factor receptor alpha isoform X1 [K04363; EC 2.7.10.1]
GRB2 (132219091): growth factor receptor-bound protein 2 isoform X1 [K04364]
BRAF (132242840): serine/threonine-protein kinase B-raf isoform X1 [K04365; EC 2.7.11.1]
RAF1 (132215436): RAF proto-oncogene serine/threonine-protein kinase isoform X1 [K04366; EC 2.7.11.1]
MAP2K1 (132235370): dual specificity mitogen-activated protein kinase kinase 1 [K04368; EC 2.7.12.2]
MAP2K2 (132235183): dual specificity mitogen-activated protein kinase kinase 2 isoform X1 [K04369; EC 2.7.12.2]
MAPK1 (132222289): mitogen-activated protein kinase 1 [K04371; EC 2.7.11.24]
MAPK3 (132232782): mitogen-activated protein kinase 3 [K04371; EC 2.7.11.24]
ELK1 (132224555): ETS domain-containing protein Elk-1 isoform X1 [K04375]
MYC (132219747): myc proto-oncogene protein [K04377]
FOS (132231259): protein c-Fos [K04379]
AXIN2 (132218613): axin 2 [K04385]
TGFBR2 (132215631): TGF-beta receptor type-2 isoform X1 [K04388; EC 2.7.11.30]
FASLG (132220415): tumor necrosis factor ligand superfamily member 6 [K04389]
FAS (132214976): tumor necrosis factor receptor superfamily member 6 isoform X1 [K04390]
132217017: Ras-related C3 botulinum toxin substrate 1 [K04392]
RAC1 (132236015): ras-related C3 botulinum toxin substrate 1 isoform X1 [K04392]
CDC42 (132231564): cell division control protein 42 homolog isoform X1 [K04393]
132231587: cell division control protein 42 [K04393]
CASP7 (132214348): caspase 7 [K04397; EC 3.4.22.60]
CASP8 (132238125): caspase-8 isoform X1 [K04398; EC 3.4.22.61]
CASP9 (132231654): caspase-9 [K04399; EC 3.4.22.62]
GADD45G (132211797): growth arrest and DNA damage-inducible protein GADD45 gamma [K04402]
GADD45A (132230960): growth arrest and DNA damage-inducible protein GADD45 alpha isoform X1 [K04402]
GADD45B (132235230): growth arrest and DNA damage-inducible protein GADD45 beta [K04402]
STK4 (132239912): serine/threonine-protein kinase 4 isoform X1 [K04411]
CRK (132218258): adapter molecule crk isoform X1 [K04438]
CRKL (132221880): crk-like protein [K04438]
MAPK8 (132214715): mitogen-activated protein kinase 8 isoform X1 [K04440; EC 2.7.11.24]
MAPK10 (132216708): mitogen-activated protein kinase 10 isoform X1 [K04440; EC 2.7.11.24]
MAPK9 (132234601): mitogen-activated protein kinase 9 isoform X1 [K04440; EC 2.7.11.24]
RPS6KA5 (132230524): ribosomal protein S6 kinase alpha-5 isoform X1 [K04445; EC 2.7.11.1]
JAK2 (132211932): Janus kinase 2 [K04447; EC 2.7.10.2]
JUN (132231012): transcription factor Jun [K04448]
TP53 (132218058): cellular tumor antigen p53 isoform X1 [K04451]
MAX (132233171): protein max isoform X1 [K04453]
132242482: Max protein [K04453]
AKT2 (132216889): RAC-beta serine/threonine-protein kinase [K04456; EC 2.7.11.1]
AKT3 (132222407): RAC-gamma serine/threonine-protein kinase isoform X1 [K04456; EC 2.7.11.1]
AKT1 (132228444): LOW QUALITY PROTEIN: RAC-alpha serine/threonine-protein kinase [K04456; EC 2.7.11.1]
132234607: RAC serine/threonine-protein kinase [K04456; EC 2.7.11.1]
MECOM (132230085): histone-lysine N-methyltransferase MECOM isoform X1 [K04462; EC 2.1.1.367]
CHUK (132214229): inhibitor of nuclear factor kappa-B kinase subunit alpha isoform X1 [K04467; EC 2.7.11.10]
NFKB2 (132214277): nuclear factor NF-kappa-B p100 subunit isoform X1 [K04469]
RAD51 (132238895): DNA repair protein RAD51 [K04482]
TCF7L1 (132213149): transcription factor 7-like 1 isoform X1 [K04490]
TCF7L2 (132214342): transcription factor 7-like 2 isoform X1 [K04491]
LEF1 (132214590): lymphoid enhancer-binding factor 1 isoform X1 [K04492]
CTBP2 (132214457): C-terminal binding protein [K04496; EC 1.1.1.428]
CTBP1 (132222586): C-terminal binding protein [K04496; EC 1.1.1.428]
EP300 (132226911): histone acetyltransferase p300 isoform X1 [K04498; EC 2.3.1.48]
CREBBP (132233019): CREB-binding protein isoform X1 [K04498; EC 2.3.1.48]
SMAD2 (132240000): mothers against decapentaplegic homolog 2 [K04500]
SMAD4 (132240023): mothers against decapentaplegic homolog 4 [K04501]
CCND1 (132241301): G1/S-specific cyclin-D1 isoform X1 [K04503]
PPARD (132237423): peroxisome proliferator-activated receptor delta [K04504]
RHOA (132215861): transforming protein RhoA [K04513]
132216059: Ras homolog gene family, member A [K04513]
132240692: Ras homolog gene family, member A [K04513]
ROCK1 (132239734): rho-associated protein kinase 1 isoform X1 [K04514; EC 2.7.11.39]
